# RNA biosynthesis > RNA polymerase II-dependent transcription > transcription co-activation > SAGA complex > HAT histone acetyltransferase module > component GCN5/ADA4

Organism: Solanum lycopersicum
Source: MapMan bin assignment (PLAZA 5.0)

Genes assigned to this bin (1):
- LOC101253033 (histone acetyltransferase GCN5)

Identifier: 15.3.4.3.1.1
Parent bin: RNA biosynthesis > RNA polymerase II-dependent transcription > transcription co-activation > SAGA complex > HAT histone acetyltransferase module
